MapMan bin: Solute transport > carrier-mediated transport > DMT superfamily > NST-TPT group > nucleotide sugar transporter (UAfT)
Species: Oryza sativa Kitaake
Database: MapMan bin assignment (PLAZA 5.0)
Identifier: 24.2.1.1.10
Parent bin: Solute transport > carrier-mediated transport > DMT superfamily > NST-TPT group

Genes assigned to this bin (7):
- OsKitaake01g367500
- OsKitaake03g260450
- OsKitaake03g305600
- OsKitaake05g197400
- OsKitaake08g022700
- OsKitaake11g024200
- OsKitaake12g027900
